Pathway: Steroid biosynthesis - Stylophora pistillata (Smooth Cauliflower Coral)
KEGG pathway spis00100
Organism: Stylophora pistillata (Smooth Cauliflower Coral) (Eukaryotes > Animals > other Eumetazoa > Cnidarians)
Projected from a reference pathway through KEGG orthologs, so not all of it need apply to this organism.
Class: Metabolism > Lipid metabolism

## Reactions
- 4alpha-Methylfecosterol <=> 24-Methylenelophenol (R07484, EC 5.3.3.5). Catalysed by cholestenol Delta-isomerase: 111325424.
- Delta7-Avenasterol => 5-Dehydroavenasterol. Delta7-Avenasterol + 2 Ferrocytochrome b5 + Oxygen + 2 H+ <=> 5-Dehydroavenasterol + 2 Ferricytochrome b5 + 2 H2O (R07486, EC 1.14.19.20). Catalysed by Delta7-sterol 5-desaturase: 111331638.
- 5-Dehydroavenasterol <=> Isofucosterol (R07487, EC 1.3.1.21). Catalysed by 7-dehydrocholesterol reductase: 111321947.
- Episterol => 5-Dehydroepisterol. Episterol + 2 Ferrocytochrome b5 + Oxygen + 2 H+ <=> 5-Dehydroepisterol + 2 Ferricytochrome b5 + 2 H2O (R07491, EC 1.14.19.20). Catalysed by Delta7-sterol 5-desaturase: 111331638.
- 5-Dehydroepisterol <=> 24-Methylenecholesterol (R07492, EC 1.3.1.21). Catalysed by 7-dehydrocholesterol reductase: 111321947.
- 4,4-Dimethyl-5alpha-cholesta-8,14,24-trien-3beta-ol => 14-Demethyllanosterol. 14-Demethyllanosterol + NADP+ <=> 4,4-Dimethyl-5alpha-cholesta-8,14,24-trien-3beta-ol + NADPH + H+ (R05639, EC 1.3.1.70). Catalysed by Delta14-sterol reductase (lamin-B receptor): 111327469.
- 5alpha-Cholest-8-en-3beta-ol => Lathosterol. Lathosterol <=> 5alpha-Cholest-8-en-3beta-ol (R03353, EC 5.3.3.5). Catalysed by cholestenol Delta-isomerase: 111325424.
- Lathosterol => 7-Dehydrocholesterol. Lathosterol + 2 Ferrocytochrome b5 + Oxygen + 2 H+ <=> 7-Dehydrocholesterol + 2 Ferricytochrome b5 + 2 H2O (R07215, EC 1.14.19.20). Catalysed by Delta7-sterol 5-desaturase: 111331638.
- 7-Dehydrocholesterol => Cholesterol. Cholesterol + NAD+ <=> 7-Dehydrocholesterol + NADH + H+ (R01451, EC 1.3.1.21). Catalysed by 7-dehydrocholesterol reductase: 111321947.
- 7-Dehydrocholesterol => Cholesterol. Cholesterol + NADP+ <=> 7-Dehydrocholesterol + NADPH + H+ (R01456, EC 1.3.1.21). Catalysed by 7-dehydrocholesterol reductase: 111321947.
- Episterol => 5,7,24(28)-Ergostatrienol. Episterol + 2 Ferrocytochrome b5 + Oxygen + 2 H+ <=> 5,7,24(28)-Ergostatrienol + 2 Ferricytochrome b5 + 2 H2O (R07505). Catalysed by Delta7-sterol 5-desaturase: 111331638.
- Zymosterol <=> 5alpha-Cholesta-7,24-dien-3beta-ol (R04804, EC 5.3.3.5). Catalysed by cholestenol Delta-isomerase: 111325424.
- Cholesterol <=> Cholesterol ester. Acyl-CoA + Cholesterol <=> CoA + Cholesterol ester (R01461, EC 2.3.1.26). Catalysed by sterol O-acyltransferase: 111333509.
- Cholesterol ester => Cholesterol. Cholesterol ester + H2O <=> Cholesterol + Fatty acid (R01462, EC 3.1.1.13). Catalysed by lysosomal acid lipase/cholesteryl ester hydrolase: 111321971, 111340872, 111323811, 111323812, 111340194.
